Organism: Medicago truncatula
Source: PlantRegMap
Method: promoter motif matches that lie in conserved elements or pass the FunTFBS conservation filter

Targets with a functional binding site (FunTFBS) (5):
Medtr4g130220, Medtr5g014240, Medtr7g108220, Medtr7g088620, Medtr1g013320

Targets with a motif in a conserved element (26):
Medtr8g087763, Medtr4g095440, Medtr0002s0550, Medtr7g097270, Medtr1g022040, Medtr7g060890, Medtr8g006840, Medtr3g072630, Medtr3g116520, Medtr8g106695, Medtr8g031000, Medtr4g102810, Medtr4g127120, Medtr1g060990, Medtr5g053900, Medtr3g091865, Medtr8g059170, Medtr0002s0670, Medtr4g114180, Medtr7g081015, Medtr7g109800, Medtr7g010580, Medtr4g102790, Medtr2g064110, Medtr8g014870,
Medtr0227s0040

Regulon: Medtr3g099080 targets
